Glutathione metabolism - Sodalis endosymbiont of Henestaris halophilus
KEGG pathway seny00480
Organism: Sodalis endosymbiont of Henestaris halophilus (Prokaryotes > Bacteria > Enterobacteria > Sodalis)
Projected from a reference pathway through KEGG orthologs, so not all of it need apply to this organism.
Only part of this genome's gene assignments is listed here.
Class: Metabolism > Metabolism of other amino acids

## Glutathione biosynthesis, glutamate => glutathione (module M00118, complete in this genome)
1) L-Glutamate => gamma-L-Glutamyl-L-cysteine. ATP + L-Glutamate + L-Cysteine <=> ADP + Orthophosphate + gamma-L-Glutamyl-L-cysteine (R00894, EC 6.3.2.2). Catalysed by glutamate---cysteine ligase: gshA (HBA_0294).
2) gamma-L-Glutamyl-L-cysteine => Glutathione. ATP + gamma-L-Glutamyl-L-cysteine + Glycine <=> ADP + Orthophosphate + Glutathione (R00497, EC 6.3.2.3). Catalysed by glutathione synthase: gshB (HBA_0367).

## Further reactions
* Cys-Gly => Glycine + L-Cysteine. Cys-Gly + H2O <=> L-Cysteine + Glycine (R00899, EC 3.4.11.1). Catalysed by leucyl aminopeptidase: pepA (HBA_0855).
* R-S-Cysteinylglycine => S-Substituted L-cysteine + Glycine. R-S-Cysteinylglycine + H2O <=> S-Substituted L-cysteine + Glycine (R04951, EC 3.4.11.1). Catalysed by leucyl aminopeptidase: pepA.
* NADP+ => NADPH. 6-Phospho-D-gluconate + NADP+ <=> D-Ribulose 5-phosphate + CO2 + NADPH + H+ (R01528, EC 1.1.1.44). Catalysed by 6-phosphogluconate dehydrogenase: gnd (HBA_0743).
* NADP+ => NADPH. beta-D-Glucose 6-phosphate + NADP+ <=> D-Glucono-1,5-lactone 6-phosphate + NADPH + H+ (R02736, EC 1.1.1.363, 1.1.1.49). Catalysed by glucose-6-phosphate 1-dehydrogenase: zwf (HBA_0166).

## Modules complete in this genome
* Glutathione biosynthesis, glutamate => glutathione (M00118)
